Organism: Spirodela intermedia. Proteins placed by automatic annotation (unreviewed entries).

Sub-pathway: pyruvate from L-alanine
Step 1 of 1: glycine transaminase (EC 2.6.1.4); alanine--glyoxylate transaminase (EC 2.6.1.44). Genes: SI8410_12016404 (A0A7I8L7Z8)
  glycine + 2-oxoglutarate = glyoxylate + L-glutamate [RHEA:14089]
  glyoxylate + L-alanine = glycine + pyruvate [RHEA:24248]
Step 1 of 1: alanine transaminase (EC 2.6.1.2). Genes: SI8410_05006253 (A0A7I8KCW4)
  L-alanine + 2-oxoglutarate = pyruvate + L-glutamate [RHEA:19453]

Pathway: L-alanine degradation via transaminase pathway (amino-acid degradation) in Spirodela intermedia.
